L-tyrosine biosynthesis in Botrytis porri

Class: Amino-acid biosynthesis. Proteins placed by automatic annotation (unreviewed entries).

Sub-pathway: (4-hydroxyphenyl)pyruvate from prephenate (NADP(+) route)
Step 1 of 1: prephenate dehydrogenase (NADP(+)) (EC 1.3.1.13). Genes: BPOR_0227g00050 (A0A4Z1KPG5)
  prephenate + NADP(+) = 3-(4-hydroxyphenyl)pyruvate + CO2 + NADPH [RHEA:21640]
